Pathway: Biosynthesis of unsaturated fatty acids - Streptomyces rutgersensis
KEGG pathway srug01040
Organism: Streptomyces rutgersensis (Prokaryotes > Bacteria > Actinomycetota > Streptomyces)
Projected from a reference pathway through KEGG orthologs, so not all of it need apply to this organism.
Class: Metabolism > Lipid metabolism

Reactions
- (6Z,9Z,12Z,15Z,18Z,21Z)-Tetracosahexaenoyl-CoA => (2E,6Z,9Z,12Z,15Z,18Z,21Z)-Tetracosaheptaenoyl-CoA. (6Z,9Z,12Z,15Z,18Z,21Z)-Tetracosahexaenoyl-CoA + Oxygen <=> (2E,6Z,9Z,12Z,15Z,18Z,21Z)-Tetracosaheptaenoyl-CoA + Hydrogen peroxide (R07934, EC 1.3.3.6). Catalysed by acyl-CoA oxidase: F0345_01860, F0345_16595.
- (6Z,9Z,12Z,15Z,18Z)-Tetracosapentaenoyl-CoA => (2E,6Z,9Z,12Z,15Z,18Z)-Tetracosahexaenoyl-CoA. (6Z,9Z,12Z,15Z,18Z)-Tetracosapentaenoyl-CoA + Oxygen <=> (2E,6Z,9Z,12Z,15Z,18Z)-Tetracosahexaenoyl-CoA + Hydrogen peroxide (R07950, EC 1.3.3.6). Catalysed by acyl-CoA oxidase: F0345_01860, F0345_16595.
- Palmitoyl-CoA => Hexadecanoic acid. Palmitoyl-CoA + H2O <=> CoA + Hexadecanoic acid (R01274, EC 3.1.2.20). Catalysed by acyl-CoA thioesterase II: tesB (F0345_08875), F0345_26295.
- Octadecanoyl-[acyl-carrier protein] => Oleoyl-[acyl-carrier protein]. Octadecanoyl-[acyl-carrier protein] + 2 Reduced ferredoxin + Oxygen + 2 H+ <=> Oleoyl-[acyl-carrier protein] + 2 Oxidized ferredoxin + 2 H2O (R03370, EC 1.14.19.2). Catalysed by acyl-[acyl-carrier protein] desaturase: F0345_25630.
- Stearoyl-CoA => Oleoyl-CoA. Stearoyl-CoA + 2 Ferrocytochrome b5 + Oxygen + 2 H+ <=> Oleoyl-CoA + 2 Ferricytochrome b5 + 2 H2O (R02222, EC 1.14.19.1). Catalysed by stearoyl-CoA desaturase (Delta-9 desaturase): F0345_17930.
- Palmitoyl-CoA => Palmitoleoyl-CoA. Palmitoyl-CoA + 2 Ferrocytochrome b5 + Oxygen + 2 H+ <=> Palmitoleoyl-CoA + 2 Ferricytochrome b5 + 2 H2O (R12173, EC 1.14.19.1). Catalysed by stearoyl-CoA desaturase (Delta-9 desaturase): F0345_17930.
